# Penicillin and cephalosporin biosynthesis - Bradymonas sediminis
KEGG pathway bsed00311
Organism: Bradymonas sediminis (Prokaryotes > Bacteria > Deltaproteobacteria > Bradymonas)
The steps and any description are KEGG's general ones. This genome's genes are matched to them by orthology.
Only part of this genome's gene assignments is listed here.
Class: Metabolism > Biosynthesis of other secondary metabolites

[Reactions]
* Penicillin => 6-Aminopenicillanate. Penicillin + H2O <=> Carboxylate + 6-Aminopenicillanate (R02170, EC 3.5.1.11). Catalysed by penicillin G amidase: DN745_02075, DN745_05835.
